Organism: Propionimicrobium lymphophilum ACS-093-V-SCH5. Proteins placed by automatic annotation (unreviewed entries).

Other members. Genes: HMPREF9306_01543 (S2VWV3)

Pathway: L-methionine biosynthesis via salvage pathway (amino-acid biosynthesis) in Propionimicrobium lymphophilum ACS-093-V-SCH5.
